Organism: Chitinibacter bivalviorum 2T18, genome GCF_013403565.1 (Betaproteobacteria); 5 of 7 orthologous groups of one pathway present.

- NrdD, Anaerobic ribonucleoside-triphosphate reductase (COG1328; EC 1.1.98.6): HQ393_RS06790 (WP_179358068.1, 964 aa), HQ393_RS16240 (WP_179356616.1, 742 aa)
  a ribonucleoside 5'-triphosphate + formate + H(+) = a 2'-deoxyribonucleoside 5'-triphosphate + CO2 + H2O
- Dcd, dCTP deaminase (COG0717; EC 3.5.4.13): HQ393_RS05445 (WP_179357825.1, 191 aa)
  dCTP + H2O + H(+) = dUTP + NH4(+)
- Dut, dUTP pyrophosphatase (dUTPase) (COG0756; EC 3.6.1.23): HQ393_RS02580 (WP_179357307.1, 151 aa)
  dUTP + H2O = dUMP + diphosphate + H(+)
- ThyA, Thymidylate synthase (COG0207; EC 2.1.1.45): HQ393_RS02110 (WP_179357222.1, 273 aa)
  dUMP + (6R)-5,10-methylene-5,6,7,8-tetrahydrofolate = 7,8-dihydrofolate + dTMP
- Tmk, Thymidylate kinase (COG0125; EC 2.7.4.9): HQ393_RS04010 (WP_179357565.1, 209 aa)
  dTMP + ATP = dTDP + ADP
Not found in this genome: Dut2 (COG4508), ThyX (COG1351)

Pathway or system: Thymidylate biosynthesis.
